L-threonine biosynthesis in Nitrospirillum viridazoti CBAmc

Class: Amino-acid biosynthesis. Proteins placed by automatic annotation (unreviewed entries).

Sub-pathway: L-threonine from L-aspartate
Step 1 of 5: aspartate kinase (EC 2.7.2.4). Genes: Y958_01580 (A0A248JLR1)
  L-aspartate + ATP = 4-phospho-L-aspartate + ADP [RHEA:23776]
Step 2 of 5: aspartate-semialdehyde dehydrogenase (EC 1.2.1.11). Genes: asd (Y958_01175, A0A248JNE2), asd (Y958_10870, A0A248JTA2)
  L-aspartate 4-semialdehyde + phosphate + NADP(+) = 4-phospho-L-aspartate + NADPH + H(+) [RHEA:24284]
Step 4 of 5: homoserine kinase (EC 2.7.1.39). Genes: thrB (Y958_10575, A0A248JRI3)
  L-homoserine + ATP = O-phospho-L-homoserine + ADP + H(+) [RHEA:13985]
Step 5 of 5: threonine synthase (EC 4.2.3.1). Genes: Y958_10630 (A0A248JSZ5)
  O-phospho-L-homoserine + H2O = L-threonine + phosphate [RHEA:10840]

Not placed at a step:
Other members. Genes: Y958_14470 (A0A248JZD0)
